# Coenzyme metabolism > NAD/NADP biosynthesis > NAD homeostasis

Organism: Elaeis guineensis
Source: MapMan bin assignment (PLAZA 5.0)

Coenzyme metabolism > NAD/NADP biosynthesis > NAD homeostasis > nicotinate N-methyltransferase (1):
p5.00_sc00134_p0091

Identifier: 7.9.6
Parent bin: Coenzyme metabolism > NAD/NADP biosynthesis
Child terms with annotated genes: Coenzyme metabolism > NAD/NADP biosynthesis > NAD homeostasis > nicotinate N-methyltransferase (1)
